Organism: Oryza sativa japonica
Source: OryzaCyc PMN 17 (computationally predicted pathway/genome database)

Reactions in order:
1. (E)-4-coumaroyl-CoA + NADPH + H+ => dihydro-4-coumaroyl-CoA + NADP+ (EC 1.3.1.117)
   no enzyme is linked to this step in the database
2. dihydro-4-coumaroyl-CoA + 3 malonyl-CoA + 3 H+ => phloretin + 4 coenzyme A + 3 CO2 (EC 2.3.1.74)
   no enzyme is linked to this step in the database
3. UDP-α-D-glucose + phloretin => phlorizin + UDP (EC 2.4.1.357)
   enzyme: phlorizin synthase, encoded by Os01g0697100

Genes (1): Os01g0697100

This is the pathway phloridzin biosynthesis

Identifier: PWY-6515
Pathway class: Flavonoid Biosynthesis
References: PMID 20356611, 20410591

Summary:
Supporting evidence for this pathway in Oryza sativa Japonica Group: Enzyme(s) that catalyzes one or more of the key reactions in this pathway were predicted in Oryza sativa Japonica Group. Summary from MetaCyc: Phlorizin is a glucoside of phloretin, a dihydrochalcone [PMID 20356611]. Phlorizin was first discovered in 1835 as a bitter tasting compound in the bark of apple trees (Malus x domestica). Tissue distribution of the compound differs considerably among species; in Malus pumila (paradise apple) and Lithocarpus polystachyus it mainly exists in fruits, in Malus hupehensis it is found in the stem and root barks, young leaves and fruits. The root bark contained more of it than the stem bark [PMID 20410591]. In Malus x domestica it comprises 90% of the soluble phenolics in the leaves. This compound has been used for medicinal properties for a long time. In modern medicine it is used in the control of blood sugar levels and as a protective agent to the heart from scavenging oxygen free radicals and antioxidant injuries. Studies have also shown that phlorizin has estrogenic and antiestrogenic activities [PMID 20410591]. Dihydrochalcones are related to flavonoids but much less is known about their biosynthetic route. The pathway depends on the presence of a dehydrogenase that can form dihydro-4-coumaroyl-CoA from (E)-4-coumaroyl-CoA. No phlorizin biosynthesis occurs in Pyrus communis (pear), which is closely related to apples, due to the absence of the enzyme that catalyzes the first step.
